Pyridoxal 5'-phosphate salvage in Trametes coccinea BRFM310

Class: Cofactor metabolism. Proteins placed by automatic annotation (unreviewed entries).

Other members. Genes: PYCCODRAFT_1430452 (A0A1Y2J1L5)
